Folate biosynthesis in Dinoroseobacter shibae DFL 12 DSM 16493

Genome GCF_000018145.1 (Alphaproteobacteria); 5 of 9 orthologous groups present.

- FolE2, GTP cyclohydrolase II (COG1469; EC 3.5.4.16): DSHI_RS12270 (WP_012179076.1, 367 aa)
- FolB, Dihydroneopterin aldolase (COG1539; EC 4.1.2.25): DSHI_RS12215 (WP_012179066.1, 283 aa), DSHI_RS19785 (WP_012187313.1, 131 aa)
- FolK, 7,8-dihydro-6-hydroxymethylpterin-pyrophosphokinase (COG0801; EC 2.7.6.3): DSHI_RS00955 (WP_012176874.1, 189 aa)
- FolP, Dihydropteroate synthase (COG0294; EC 2.5.1.15): DSHI_RS12210 (WP_012179065.1, 337 aa)
- FolC, Folylpolyglutamate synthase/Dihydrofolate synthase (COG0285; EC 6.3.2.12;EC 6.3.2.17): DSHI_RS00655 (WP_012176814.1, 422 aa)
Not found in this genome: FolE (COG0302), NIF3 (COG0327), PhoA (COG1785), FolA (COG0262)
